Choline biosynthesis III

Organism: Picea abies
Source: Plant Reactome R-PAB-1119276; GO: choline biosynthetic process (GO:0042425)

Inferred computationally, by protein orthology, from the curated rice pathway; names of forms and residue numbers follow that pathway's proteins.

Part of: Fatty acid and lipid metabolism

Steps (the source gives no order):

Step 1. phosphoryl-choline+CTP->CDP-choline+diphosphate
Equation: ChoP + CTP -> CDP-Cho + PPi
Takes place in: cytosol
Enzyme or catalyst: Homologues of choline-phosphate cytidylyltransferase, choline-phosphate cytidylyltransferase activity (EC 2.7.7.15)
Where:
  ChoP = phosphocholine
  CDP-Cho = CDP-choline
  Homologues of choline-phosphate cytidylyltransferase = any of MA_10435627g0010, MA_6738367g0010, MA_3079749g0010, MA_177789g0010, MA_10436493g0010, MA_11699g0020, MA_10681g0010, MA_10436493g0020
Follows, from another pathway: Choline biosynthesis I

Step 2. phosphatidylcholine+H2O->choline+1,2-diacylglycerol-3-phosphate
Equation: PC [cytosol] + H2O -> PA [cytosol] + Cho [cytosol]
Enzyme or catalyst: phospholipase D [cytosol], D-type glycerophospholipase activity (EC 3.1.4.4)
Where:
  PC = 1,2-diacyl-sn-glycero-3-phosphocholine
  PA = phosphatidate(2-)
  Cho = choline
  phospholipase D = any of Homologues of phospholipase D, MA_6712g0010
  Homologues of phospholipase D = any of MA_334787g0010, MA_161943g0010, MA_10436582g0020, MA_62128g0010, MA_10426016g0010, MA_8230480g0010, MA_10437075g0020, MA_7459929g0010, MA_10433757g0010, MA_74991g0010, MA_10437049g0010, MA_170093g0010

Participating genes (24): MA_10426016g0010, MA_10433757g0010, MA_10435627g0010, MA_10435804g0010, MA_10436493g0010, MA_10436493g0020, MA_10436582g0020, MA_10437049g0010, MA_10437075g0020, MA_10681g0010, MA_11699g0020, MA_161943g0010, MA_170093g0010, MA_177789g0010, MA_3079749g0010, MA_334787g0010, MA_337982g0010, MA_62128g0010, MA_6712g0010, MA_6738367g0010, MA_7459929g0010, MA_74991g0010, MA_8230480g0010, MA_9004263g0010